Limosilactobacillus reuteri TD1
===============================

Carbohydrate-active enzymes of this genome, by CAZy family (locus or protein name [GenBank protein]).
Taxonomy ID: 1358027
Lineage: cellular organisms; Bacteria; Bacillati; Bacillota; Bacilli; Lactobacillales; Lactobacillaceae; Limosilactobacillus; Limosilactobacillus reuteri
Glycoside Hydrolases (GH) in 18 proteins; GlycosylTransferases (GT) in 30 proteins; Carbohydrate-Binding Modules (CBM) in 7 proteins

GH2 (1): N134_01525 [AGR63742.1]
GH8 (1): N134_08615 [AGR64701.1]
GH13 (2): N134_08520 [AGR64687.1]; N134_00440 [AGR64959.1]
GH25 (3): N134_06110 [AGR65238.1]; N134_05665 [AGR65183.1]; N134_07535 (probable fragment) [AGR65315.1]
GH31 (1): N134_05570 [AGR64313.1]
GH36 (1): N134_04935 [AGR64239.1]
GH42 (1): N134_06040 [AGR64348.1]
GH65 (1): N134_00315 [AGR63555.1]
GH68 (1): N134_05395 [AGR65155.1]
GH73 (4): N134_07565 [AGR65318.1]; N134_07960 [AGR64594.1]; N134_09595 [AGR64850.1]; N134_07200 [AGR64497.1]
GH73+CBM50+CBM50+CBM50+CBM50 (1): N134_09805 [AGR64884.1]
GH120 (1): N134_01235 [AGR64985.1]
GT2 (11): N134_09995 [AGR65423.1]; N134_07655 [AGR64550.1]; N134_08620 [AGR64702.1]; N134_01650 [AGR64991.1]; N134_05820 [AGR65205.1]; N134_05835 [AGR65208.1]; N134_05840 [AGR65209.1]; N134_07575 [AGR65320.1]; N134_07595 [AGR65324.1]; N134_07605 [AGR65326.1]; N134_07620 [AGR65329.1]
GT4 (7): N134_00425 [AGR63572.1]; N134_05930 [AGR65220.1]; N134_07455 [AGR64532.1]; N134_00430 [AGR63573.1]; N134_07450 [AGR64531.1]; N134_05825 [AGR65206.1]; N134_07030 [AGR65305.1]
GT8 (2): N134_05065 [AGR64264.1]; N134_05925 [AGR65219.1]
GT28 (1): N134_03265 [AGR64021.1]
GT32 (2): N134_05830 [AGR65207.1]; N134_05805 [AGR65202.1]
GT51 (2): N134_04985 [AGR64249.1]; N134_07085 [AGR64479.1]
GT111 (1): N134_07660 [AGR64551.1]
GT113 (1): N134_05960 [AGR65225.1]
GT119 (2): N134_03505 [AGR64066.1]; N134_02540 [AGR63914.1]
GT125 (1): N134_07615 [AGR65328.1]
CBM50 (5): N134_07315 [AGR64520.1]; N134_06815 [AGR64432.1]; N134_02200 [AGR63866.1]; N134_07325 [AGR64522.1]; N134_09635 [AGR64855.1]
CBM50+CBM50 (1): N134_03440 [AGR64053.1]